# Ribosome - Fusobacterium vincentii 3_1_36A2
KEGG pathway fnc03010
Organism: Fusobacterium vincentii 3_1_36A2 (Prokaryotes > Bacteria > Fusobacteriota > Fusobacterium)
Genes are placed on KEGG's reference pathway by orthology. The organism may not use every step.
Class: Genetic Information Processing > Translation

[Genes]
* HMPREF0946_01710: 30S ribosomal protein S2 [K02967]
* HMPREF0946_01248: 30S ribosomal protein S3 [K02982]
* HMPREF0946_00745: 30S ribosomal protein S4 [K02986]
* HMPREF0946_01237: 30S ribosomal protein S5 [K02988]
* HMPREF0946_01269: 30S ribosomal protein S6 [K02990]
* HMPREF0946_01718: 30S ribosomal protein S7 [K02992]
* HMPREF0946_01240: 30S ribosomal protein S8 [K02994]
* HMPREF0946_00908: 30S ribosomal protein S9 [K02996]
* HMPREF0946_01255: 30S ribosomal protein S10 [K02946]
* HMPREF0946_00746: 30S ribosomal protein S11 [K02948]
* HMPREF0946_01719: 30S ribosomal protein S12 [K02950]
* HMPREF0946_00747: 30S ribosomal protein S13 [K02952]
* HMPREF0946_01241: 30S ribosomal protein S14 [K02954]
* HMPREF0946_01363: 30S ribosomal protein S15 [K02956]
* HMPREF0946_01409: 30S ribosomal protein S16 [K02959]
* HMPREF0946_01245: 30S ribosomal protein S17 [K02961]
* HMPREF0946_01268: 30S ribosomal protein S18 [K02963]
* HMPREF0946_01250: 30S ribosomal protein S19 [K02965]
* HMPREF0946_01627: 30S ribosomal protein S20 [K02968]
* HMPREF0946_01944: 50S ribosomal protein L1 [K02863]
* HMPREF0946_01251: 50S ribosomal protein L2 [K02886]
* HMPREF0946_01254: 50S ribosomal protein L3 [K02906]
* HMPREF0946_01253: 50S ribosomal protein L4 [K02926]
* HMPREF0946_01242: 50S ribosomal protein L5 [K02931]
* HMPREF0946_01239: 50S ribosomal protein L6 [K02933]
* HMPREF0946_01946: 50S ribosomal protein L7/L12 [K02935]
* HMPREF0946_01572: 50S ribosomal protein L9 [K02939]
* HMPREF0946_01945: 50S ribosomal protein L10 [K02864]
* HMPREF0946_01943: 50S ribosomal protein L11 [K02867]
* HMPREF0946_00909: ribosomal protein L13 [K02871]
* HMPREF0946_01244: 50S ribosomal protein L14 [K02874]
* HMPREF0946_01235: 50S ribosomal protein L15 [K02876]
* HMPREF0946_01247: 50S ribosomal protein L16 [K02878]
* HMPREF0946_00743: 50S ribosomal protein L17 [K02879]
* HMPREF0946_01238: 50S ribosomal protein L18 [K02881]
* HMPREF0946_01956: 50S ribosomal protein L19 [K02884]
* HMPREF0946_00913: 50S ribosomal protein L20 [K02887]
* HMPREF0946_00562: 50S ribosomal protein L21 [K02888]
* HMPREF0946_01249: 50S ribosomal protein L22 [K02890]
* HMPREF0946_01252: 50S ribosomal protein L23 [K02892]
* HMPREF0946_01243: 50S ribosomal protein L24 [K02895]
* HMPREF0946_00564: 50S ribosomal protein L27 [K02899]
* HMPREF0946_01058: 50S ribosomal protein L28 [K02902]
* HMPREF0946_01246: 50S ribosomal protein L29 [K02904]
* HMPREF0946_01236: 50S ribosomal protein L30 [K02907]
* HMPREF0946_00038: 50S ribosomal protein L31 [K02909]
* HMPREF0946_02009: 50S ribosomal protein L32 [K02911]
* HMPREF0946_01940: 50S ribosomal protein L33 [K02913]
* HMPREF0946_01864: 50S ribosomal protein L34 [K02914]
* HMPREF0946_00912: 50S ribosomal protein L35 [K02916]
* HMPREF0946_00748: 50S ribosomal protein L36 [K02919]
* HMPREF0946_04047: 16S ribosomal RNA [K01977]
* HMPREF0946_04056: 16S ribosomal RNA [K01977]
* HMPREF0946_04050: 16S ribosomal RNA [K01977]
* HMPREF0946_04053: 16S ribosomal RNA [K01977]
* HMPREF0946_04061: 16S ribosomal RNA [K01977]
* HMPREF0946_04048: 23S ribosomal RNA [K01980]
* HMPREF0946_04051: 23S ribosomal RNA [K01980]
* HMPREF0946_04054: 23S ribosomal RNA [K01980]
* HMPREF0946_04057: 23S ribosomal RNA [K01980]
* HMPREF0946_04060: 23S ribosomal RNA [K01980]
* HMPREF0946_04049: 5S ribosomal RNA [K01985]
* HMPREF0946_04058: 5S ribosomal RNA [K01985]
* HMPREF0946_04055: 5S ribosomal RNA [K01985]
* HMPREF0946_04052: 5S ribosomal RNA [K01985]
* HMPREF0946_04059: 5S ribosomal RNA [K01985]
